# External stimuli response > salinity > gibberellin-abscisic acid signalling pathways crosstalk > transcription factor (DELLA)

Organism: Spirodela polyrhiza
Source: MapMan bin assignment (MapMan store resource 545)

Genes assigned to this bin (1):
- spipo0g0167100

Identifier: 26.6.2.1
Parent bin: External stimuli response > salinity > gibberellin-abscisic acid signalling pathways crosstalk
